# Lysine degradation - Flagellimonas rhodophyticola
KEGG pathway frh00310
Organism: Flagellimonas rhodophyticola (Prokaryotes > Bacteria > Bacteroidota > Flagellimonas)
The steps and any description are KEGG's general ones. This genome's genes are matched to them by orthology.
Only part of this genome's gene assignments is listed here.
Class: Metabolism > Amino acid metabolism

[Reactions]
  Acetoacetyl-CoA => Acetyl-CoA. 2 Acetyl-CoA <=> CoA + Acetoacetyl-CoA (R00238, EC 2.3.1.9). Catalysed by acetyl-CoA C-acetyltransferase: ACOKFG_09370.
  [Dihydrolipoyllysine-residue succinyltransferase] S-glutaryldihydrolipoyllysine => Glutaryl-CoA. Glutaryl-CoA + Enzyme N6-(dihydrolipoyl)lysine <=> CoA + [Dihydrolipoyllysine-residue succinyltransferase] S-glutaryldihydrolipoyllysine (R02571, EC 2.3.1.61). Catalysed by 2-oxoglutarate dehydrogenase E2 component (dihydrolipoamide succinyltransferase): odhB (ACOKFG_06035).
  Enzyme N6-(dihydrolipoyl)lysine => Enzyme N6-(lipoyl)lysine. Enzyme N6-(dihydrolipoyl)lysine + NAD+ <=> Enzyme N6-(lipoyl)lysine + NADH + H+ (R07618, EC 1.8.1.4). Catalysed by dihydrolipoyl dehydrogenase: lpdA (ACOKFG_09045), lpdA (ACOKFG_12590).
